Path2Models BMID000000142304: Vitamin B6 metabolism
Organism: Thielavia terrestris (strain ATCC 38088 / NRRL 8126)
13 reactions and 5 genes.
The model assigns no subsystems; reactions are grouped by the KEGG pathway of their KEGG reaction, so a group may be only a fragment of its pathway. Arrows are two-way because the pipeline did not curate directions.

1. Pyridoxamine-5'-phosphate:oxygen oxidoreductase (deaminating) (MNXR4532_i), EC 1.4.3.5
   H2O + pyridoxamine 5'-phosphate(1-) + dioxygen <-> NH4(+) + pyridoxal 5'-phosphate + hydrogen peroxide  (intracellular)
   Genes: THITE_2115469

2. Pyridoxamine:oxygen oxidoreductase (deaminating) (MNXR14875_i), EC 1.4.3.5
   H2O + dioxygen + pyridoxaminium(1+) <-> NH4(+) + hydrogen peroxide + pyridoxal  (intracellular)
   Genes: THITE_2115469

3. ATP:pyridoxal 5'-phosphotransferase (MNXR4538_i), EC 2.7.1.35
   H(+) + pyridoxal 5'-phosphate + ADP <-> ATP + pyridoxal  (intracellular)
   Genes: THITE_2113679

4. Pyridoxine:oxygen oxidoreductase (deaminating) (MNXR4540_i), EC 1.1.3.12, 1.4.3.5
   dioxygen + pyridoxine <-> hydrogen peroxide + pyridoxal  (intracellular)
   Genes: THITE_2115469

5. Pyridoxine:NADP+ 4-oxidoreductase (MNXR6914_i), EC 1.1.1.65
   H(+) + pyridoxal + NADPH <-> pyridoxine + NADP(+)  (intracellular)
   Genes: THITE_2115469

6. ATP:pyridoxine 5'-phosphotransferase (MNXR4539_i), EC 2.7.1.-, 2.7.1.35
   H(+) + pyridoxine 5'-phosphate(2-) + ADP <-> ATP + pyridoxine  (intracellular)
   Genes: THITE_2113679

7. pyridoxine-5'-phosphate phosphohydrolase (MNXR4141_i), EC 3.1.3.74
   H2O + pyridoxine 5'-phosphate(2-) <-> pyridoxine + phosphate  (intracellular)
   Genes: THITE_2113679

8. pyridoxal-5'-phosphate phosphohydrolase (MNXR4543_i), EC 3.1.3.74
   pyridoxal + phosphate <-> pyridoxal 5'-phosphate + H2O  (intracellular)
   Genes: THITE_2113679

9. Pyridoxal 5-phosphate synthase (MNXR60414_i), EC 4.3.3.6
   H(+) + pyridoxal 5'-phosphate + 3 H2O + L-glutamate + phosphate <-> D-ribulose 5-phosphate(2-) + L-glutamine zwitterion + D-glyceraldehyde 3-phosphate  (intracellular)
   Genes: THITE_2114296 or THITE_2114298

10. Pyridoxine 5-phosphate:oxygen oxidoreductase (MNXR4138_i), EC 1.4.3.5
   dioxygen + pyridoxine 5'-phosphate(2-) <-> pyridoxal 5'-phosphate + hydrogen peroxide  (intracellular)
   Genes: THITE_2115469

11. ATP:pyridoxal 5'-phosphotransferase (MNXR4534_i), EC 2.7.1.35
   H(+) + pyridoxamine 5'-phosphate(1-) + ADP <-> ATP + pyridoxaminium(1+)  (intracellular)
   Genes: THITE_2113679

12. pyridoxamine-5'-phosphate phosphohydrolase (MNXR3064_i), EC 3.1.3.74
   H2O + pyridoxamine 5'-phosphate(1-) <-> pyridoxaminium(1+) + phosphate  (intracellular)
   Genes: THITE_2113679

13. O-Phospho-4-hydroxy-L-threonine phospho-lyase (adding water) (MNXR239_i), EC 4.2.3.1
   H2O + 4-(phosphonooxy)-L-threonine <-> 4-hydroxy-L-threonine + phosphate  (intracellular)
   Genes: THITE_2058212